Organism: Neobacillus drentensis JC05, genome GCF_021560175.1 (Bacilli); 7 of 27 orthologous groups of one pathway present.

- GspE, Type II secretion system/type IV pilus assembly ATPase GspE/PulE/PilB (COG2804): L1999_RS21460 (WP_235740421.1, 361 aa), L1999_RS22520 (WP_235740595.1, 563 aa)
- GspF, Type II secretion system/type IV pilus membrane platform protein GspF/PulF/PilC (COG1459): L1999_RS21465 (WP_235740422.1, 343 aa), L1999_RS22510 (WP_235740593.1, 401 aa)
- GspL, Type II secretion system/type IV pilus alignment protein GspL/PulL/PilM (COG4972): L1999_RS22495 (WP_235740591.1, 332 aa)
- GspM, Type II secretion system/type IV pilus alignment protein GspM/PulM/PilN (COG3166): L1999_RS22490 (WP_235740590.1, 279 aa)
- GspO, Type II secretion system/type IV prepilin peptidase GspO/PulO/PilD (COG1989): L1999_RS22500 (WP_235740592.1, 247 aa)
- GspO, Type II secretion system/type IV prepilin peptidase GspO/PulO/PilD (COG2165): L1999_RS21475 (WP_235740423.1, 146 aa)
- PilT, Type IV pilus retraction ATPase PilT/PilU (COG2805): L1999_RS22515 (WP_235740594.1, 349 aa)
Not found in this genome: EpsS (COG6003), FimT (COG4970), GspC (COG3031), GspD (COG1450), GspN (COG6001), GspS (COG6002), ComE (COG4796), PulJ (COG4795), PilO (COG3167), FimV (COG3170), PilA (COG4969), PilE (COG4968), PilF (COG3063), PilJ (COG6004), PilV (COG4967), PilW (COG4966), PilX (COG4726), PilY1 (COG3419), PilX2 (COG6006), PilY2 (COG6005)

Pathway or system: Type II secretion/Type IV pili.
